lupeol biosynthesis

Organism: Cicer arietinum ICC4958
Source: Carietinum_icc4958Cyc enzyme list, placed on PMN pathways by enzyme name (computationally predicted pathway/genome database)

Steps:
1. (3S)-2,3-epoxy-2,3-dihydrosqualene => lupeol (EC 5.4.99.41; RXN-111)
   enzyme: lupeol synthase, encoded by Ca_23146

Genes (1): Ca_23146

Identifier: PWY-112
Pathway class: Triterpenoid Biosynthesis
Evidence in the reference record: experimental
References: PMID 10930257, 9883589

Summary (from the reference record of this pathway):
General Information: Thousands of nonsteroidal triterpenes have been identified and, in spite of their elusive functions, the ubiquity of these compounds among higher plants implies that they are essential. Lupeol is a pentacyclic triterpene present in plants but not fungi and animals. Lupeol displays anti-inflammatory properties when administered to rats, yet, unlike other non-steroidal anti-inflammatory drugs, had no antinociceptive, anti-pyretic and ulcerogenic actions [PMID 11378285]. Lupeol was also reported to be involved in apoptosis [PMID 14719056]. Key Notes on the Enzymes: Lupeol is synthesized by oxidosqualene cyclases from oxidosqualene. These enzymes catalyze the cyclization, rearrangement and deprotonation of oxidosqualene to simultaneously form a variety of triterpene compounds in varying amounts. The first lupeol synthase identified from Arabidopsis thaliana was thus shown to catalyze the formation of -not only- lupeol but lupan-3β,20-diol, β-amyrin, germanicol, taraxasterol and Ψ-taraxasterol [PMID 10930257].
